Trehalose degradation II

Organism: Echinochloa crus-galli
Source: Plant Reactome R-ECG-1119601; GO: trehalose catabolic process (GO:0005993)

Inferred computationally, by protein orthology, from the curated rice pathway; names of forms and residue numbers follow that pathway's proteins.

Parent pathway: Carbohydrate metabolism

Steps in order:

1. alpha,alpha-trehalase
Reaction: H2O + alpha,alpha'-trehalose → 2 beta-D-glucose
Compartment: cytosol
Enzyme or catalyst: Homologues of trehalase (LOC_OS10G37660), alpha,alpha-trehalase activity (EC 3.2.1.28)
Where:
  beta-D-glucose = D-glucopyranose
  Homologues of trehalase (LOC_OS10G37660) = any of scaffold5.443, scaffold7.37, scaffold45.170
Next: step 2

2. Glucokinase
Reaction: beta-D-glucose + ATP → beta-D-glucose-6-phosphate + ADP + H+
Compartment: cytosol
Enzyme or catalyst: Mannokinase, glucokinase activity (EC 2.7.1.2)
Where:
  Mannokinase = any of Homologues of hexokinase 3 (LOC_OS01G71320), Homologues of HXK10
  Homologues of hexokinase 3 (LOC_OS01G71320) = any of scaffold210.59, scaffold31.113, scaffold184.208
  Homologues of HXK10 = any of scaffold36.959, scaffold123.53, scaffold8.571

Members (9): scaffold123.53, scaffold184.208, scaffold210.59, scaffold31.113, scaffold36.959, scaffold45.170, scaffold5.443, scaffold7.37, scaffold8.571